Organism: Tranquillimonas alkanivorans. Proteins placed by automatic annotation (unreviewed entries).

Sub-pathway: glycine from L-threonine
Step 1 of 2: L-threonine 3-dehydrogenase (EC 1.1.1.103). Genes: tdh (SAMN04488047_11012, A0A1I5S2N9)
  L-threonine + NAD(+) = (2S)-2-amino-3-oxobutanoate + NADH + H(+) [RHEA:13161]
Step 2 of 2: glycine C-acetyltransferase (EC 2.3.1.29). Genes: kbl (SAMN04488047_11011, A0A1I5S326)
  glycine + acetyl-CoA = (2S)-2-amino-3-oxobutanoate + CoA [RHEA:20736]

Pathway: L-threonine degradation via oxydo-reductase pathway (amino-acid degradation) in Tranquillimonas alkanivorans.
